Histidine metabolism in Chryseobacterium vrystaatense LMG 22846
Subsystem of EMBL GEMs Chryseobacterium vrystaatense LMG 22846, a genome-scale metabolic model of Chryseobacterium vrystaatense LMG 22846. It holds 15 reactions and 16 genes.
The model file names no subsystems; reactions are grouped by the subsystem or pathway that their identifiers have in BiGG, VMH, KEGG or MetaCyc, so a group may be only a fragment of its pathway.

- Allantoate + H2O <-> (-)-Ureidoglycolate + Urea in the cytosol. Allantoate amidinohydrolase  reversible (EC 3.5.3.4), no gene assigned.
- ATP + Alpha-D-Ribose 5-phosphate <-> AMP + H+ + 5-Phospho-alpha-D-ribose 1-diphosphate in the cytosol. Phosphoribosylpyrophosphate synthetase (EC 2.7.6.1), encoded by WP_034739322.1.
- ATP + 5-Phospho-alpha-D-ribose 1-diphosphate -> Diphosphate + 1-(5-Phosphoribosyl)-ATP in the cytosol. ATP phosphoribosyltransferase (EC 2.4.2.17), encoded by WP_034744465.1.
- H2O + 1-(5-Phosphoribosyl)-ATP -> H+ + Diphosphate + 1-(5-Phosphoribosyl)-AMP in the cytosol. Phosphoribosyl-ATP pyrophosphatase (EC 3.6.1.31), encoded by WP_034744468.1 or WP_034744480.1.
- H2O + 1-(5-Phosphoribosyl)-AMP -> 1-(5-Phosphoribosyl)-5-[(5-phosphoribosylamino)methylideneamino]imidazole-4-carboxamide in the cytosol. Phosphoribosyl-AMP cyclohydrolase (EC 3.5.4.19), encoded by WP_034744468.1 or WP_034744480.1.
- 1-(5-Phosphoribosyl)-5-[(5-phosphoribosylamino)methylideneamino]imidazole-4-carboxamide <-> 5-[(5-phospho-1-deoxyribulos-1-ylamino)methylideneamino]-1-(5-phosphoribosyl)imidazole-4-carboxamide in the cytosol. 1-(5-phosphoribosyl)-5-[(5-phosphoribosylamino)methylideneamino)imidazole-4-carboxamide isomerase (EC 5.3.1.16), encoded by WP_034745273.1.
- L-Glutamine + 5-[(5-phospho-1-deoxyribulos-1-ylamino)methylideneamino]-1-(5-phosphoribosyl)imidazole-4-carboxamide -> 5-Amino-1-(5-Phospho-D-ribosyl)imidazole-4-carboxamide + D-erythro-1-(Imidazol-4-yl)glycerol 3-phosphate + L-Glutamate + H+ in the cytosol. Imidazole-glycerol-3-phosphate synthase (EC 4.1.3.-), encoded by (WP_034744475.1 and WP_034748072.1) or (WP_034744478.1 and WP_034748075.1).
- D-erythro-1-(Imidazol-4-yl)glycerol 3-phosphate -> H2O + 3-(Imidazol-4-yl)-2-oxopropyl phosphate in the cytosol. Imidazoleglycerol-phosphate dehydratase (EC 4.2.1.19), encoded by WP_034744472.1.
- L-Glutamate + 3-(Imidazol-4-yl)-2-oxopropyl phosphate -> 2-Oxoglutarate + L-Histidinol phosphate in the cytosol. Histidinol-phosphate transaminase (EC 2.6.1.9), encoded by WP_034744470.1.
- H2O + L-Histidinol phosphate -> L-Histidinol + Phosphate in the cytosol. Histidinol-phosphatase (EC 3.1.3.15), encoded by WP_034744472.1.
- H2O + L-Histidinol + 2 NAD+ -> 3 H+ + L-Histidine + 2 NADH in the cytosol. Histidinol dehydrogenase (EC 1.1.1.23), encoded by WP_034744468.1.
- L-Histidine -> Ammonium + Urocanate in the cytosol. Histidase r (EC 4.3.1.3), encoded by WP_034740313.1 or WP_034742560.1.
- H2O + Urocanate -> 4-Imidazolone-5-propanoate in the cytosol. Urocanase (EC 4.2.1.49), encoded by WP_034747234.1.
- H2O + 4-Imidazolone-5-propanoate -> H+ + N-Formimidoyl-L-glutamate in the cytosol. Imidazolonepropionase (EC 3.5.2.7), encoded by WP_034746834.1.
- H+ + H2O + N-Formimidoyl-L-glutamate -> L-Glutamate + Formamide in the cytosol. Formimidoylglutamase (EC 3.5.3.8), encoded by WP_034746842.1.

Genes: WP_034744465.1, WP_034746842.1, WP_034740313.1, WP_034742560.1, WP_034744468.1, WP_034744472.1, WP_034744470.1, WP_034744475.1, WP_034748072.1, WP_034744478.1, WP_034748075.1, WP_034746834.1, WP_034744480.1, WP_034745273.1, WP_034739322.1, WP_034747234.1